Vesicle trafficking > post-Golgi trafficking > clathrin coated vesicle (CCV) machinery > CCV accessory factor activities
Chara braunii, MapMan bin assignment (PLAZA 5.0)

Identifier: 22.3.1.8
Parent bin: Vesicle trafficking > post-Golgi trafficking > clathrin coated vesicle (CCV) machinery
Child terms with annotated genes: Vesicle trafficking > post-Golgi trafficking > clathrin coated vesicle (CCV) machinery > CCV accessory factor activities > adaptor protein (ECA1/2) (1); Vesicle trafficking > post-Golgi trafficking > clathrin coated vesicle (CCV) machinery > CCV accessory factor activities > regulatory protein (MTV1) (3); Vesicle trafficking > post-Golgi trafficking > clathrin coated vesicle (CCV) machinery > CCV accessory factor activities > clathrin uncoating protein (AUL) (1)

Vesicle trafficking > post-Golgi trafficking > clathrin coated vesicle (CCV) machinery > CCV accessory factor activities > adaptor protein (ECA1/2) (1):
CBR_g29464

Vesicle trafficking > post-Golgi trafficking > clathrin coated vesicle (CCV) machinery > CCV accessory factor activities > regulatory protein (MTV1) (3):
CBR_g25753, CBR_g31940, CBR_g36315

Vesicle trafficking > post-Golgi trafficking > clathrin coated vesicle (CCV) machinery > CCV accessory factor activities > clathrin uncoating protein (AUL) (1):
CBR_g29816
